UDP-alpha-D-glucuronate biosynthesis in Dialister succinatiphilus YIT 11850

Class: Nucleotide-sugar biosynthesis. Proteins placed by automatic annotation (unreviewed entries).

Sub-pathway: UDP-alpha-D-glucuronate from UDP-alpha-D-glucose
Step 1 of 1: UDP-glucose 6-dehydrogenase (EC 1.1.1.22). Genes: HMPREF9453_01106 (H1D0G8), HMPREF9453_02051 (H1D363)
  UDP-alpha-D-glucose + 2 NAD(+) + H2O = UDP-alpha-D-glucuronate + 2 NADH + 3 H(+) [RHEA:23596]
